Protein sumoylation in Smittium culicis

Class: Protein modification. Proteins placed by automatic annotation (unreviewed entries).

Other members. Genes: AYI70_g12150 (A0A1R1WYN7), AYI70_g12032 (A0A1R1WZ59), AYI69_g10092 (A0A1R1X858), AYI69_g9132 (A0A1R1XEQ4), AYI70_g3098 (A0A1R1Y577)
